DUMP biosynthesis in Thermococcus profundus

Class: Pyrimidine metabolism. Proteins placed by automatic annotation (unreviewed entries).

Sub-pathway: dUMP from dCTP (dUTP route)
Step 1 of 2: dCTP deaminase (EC 3.5.4.13). Genes: dcd (A3L09_09745, A0A2Z2MCE1)
  dCTP + H2O + H(+) = dUTP + NH4(+) [RHEA:22680]
